BICD2
Organism: Homo sapiens

Predicted complexes listed under this subunit:
1. BICD2, BICD1 [hu.MAP3]
2. TNS2, BICD2, DOCK2, BICD1 [hu.MAP3]